A KEGG organism pathway
Organism: Actinoallomurus sp. NBC_01490 (Prokaryotes > Bacteria > Actinomycetota > Actinoallomurus)
Projected from a reference pathway through KEGG orthologs, so not all of it need apply to this organism.

[Genes]
OG417_02275: peptidylprolyl isomerase [K03767; EC 5.2.1.8]

This pathway is Viral life cycle - HIV-1 - Actinoallomurus sp. NBC_01490.
KEGG pathway actq03250
Class: Genetic Information Processing > Information processing in viruses
